# Ghitm
Organism: Mus musculus (translated from human by orthology)
Identifier: Q91VC9
Protein name: Growth hormone-inducible transmembrane protein

Regulation collected from pathway and interaction resources:
1. Binding partners, no direction known: Sarm1 [HINT, InnateDB; PMID 21903422, 33961781]